A KEGG organism pathway
Organism: Desulfobulbus propionicus (Prokaryotes > Bacteria > Thermodesulfobacteriota > Desulfobulbus)
Derived from the reference map by orthology, which does not show that the pathway is active here.

## Interactions and regulation (reference wiring, genes placed by orthology)
Key: -> activation, -| inhibition, => induced expression, =| repressed expression, --- binding, -+- dissociation, ..> indirect effect, -/- lost interaction, ... state change.
Despr_1909 [MMAB] -> Cob(II)alamin (binding/association)
Cobamide coenzyme -> Despr_1914 [MUT]/Despr_3085 [MUT]/Despr_3086 [MUT]
Cobamide coenzyme --- Despr_1915 [MMAA]/Despr_3084 [MMAA]
Despr_1915 [MMAA]/Despr_3084 [MMAA] --- Despr_1914 [MUT]/Despr_3085 [MUT]/Despr_3086 [MUT]

## Genes
Despr_1909: ATP/cobalamin adenosyltransferase [K00798; EC 2.5.1.17]
Despr_1915: methylmalonyl-CoA mutase metallochaperone MeaB [K07588; EC 3.6.5.-]
Despr_3084: methylmalonyl-CoA mutase metallochaperone MeaB [K07588; EC 3.6.5.-]
Despr_1914: methylmalonyl-CoA mutase [K01847; EC 5.4.99.2]
Despr_3085: methylmalonyl-CoA mutase, large subunit [K01847; EC 5.4.99.2]
Despr_3086: methylmalonyl-CoA mutase [K01847; EC 5.4.99.2]
Despr_2601: Methionine synthase [K00548; EC 2.1.1.13]
Despr_2602: homocysteine S-methyltransferase [K00548; EC 2.1.1.13]

Name of this pathway: Cobalamin transport and metabolism - Desulfobulbus propionicus
KEGG pathway dpr04980
Class: Organismal Systems > Digestive system
